Lipopolysaccharide biosynthesis in Lactobacillus paracasei subsp paracasei Lpp46
Subsystem of AGORA2 Lactobacillus paracasei subsp paracasei Lpp46, a genome-scale metabolic model of Lactobacillus paracasei subsp paracasei Lpp46, version 2.01. It holds 3 reactions and 4 genes.
Reactions are grouped by the subsystem they have in other AGORA2 strains.

- D-Glycero-D-manno-heptose 1,7-bisphosphate + H2O -> D-Glycero-D-manno-heptose 1-phosphate + phosphate in the cytoplasm. D-glycero-D-manno-heptose 1,7-bisphosphate phosphatase (EC 3.1.3.82, 3.1.3.83), encoded by LPP46_RS05460. MetaNetX MNXR2786.
- CTP + 3-Deoxy-D-manno-2-octulosonate -> CMP-3-deoxy-D-manno-octulosonate + Diphosphate in the cytoplasm. 3-deoxy-manno-octulosonate cytidylyltransferase (EC 2.7.7.38), encoded by WP_003565800.1 or LPP46_RS07540. MetaNetX MNXR69298.
- dTDP-4-dehydro-6-deoxy-L-mannose(2-) + H+ + NADPH <-> dTDP-L-rhamnose + NADP+ in the cytoplasm. dTDP-4-dehydrorhamnose reductase, reversible (EC 1.1.1.133), encoded by LPP46_RS06355 or LPP46_RS06355. MetaNetX MNXR69950.

Genes: LPP46_RS05460, WP_003565800.1, LPP46_RS07540, LPP46_RS06355